Pathway: Ribosome biogenesis in eukaryotes - Solea solea (common sole) (part 5 of 6)
KEGG pathway ssoe03008
Organism: Solea solea (common sole) (Eukaryotes > Animals > Fishes > other Teleostei)
Derived from the reference map by orthology, which does not show that the pathway is active here.

## Genes
- 131476983: 5S ribosomal RNA [K01981]
- 131476984: 5S ribosomal RNA [K01981]
- 131476985: 5S ribosomal RNA [K01981]
- 131476986: 5S ribosomal RNA [K01981]
- 131476987: 5S ribosomal RNA [K01981]
- 131476988: 5S ribosomal RNA [K01981]
- 131476989: 5S ribosomal RNA [K01981]
- 131476990: 5S ribosomal RNA [K01981]
- 131476991: 5S ribosomal RNA [K01981]
- 131476993: 5S ribosomal RNA [K01981]
- 131476994: 5S ribosomal RNA [K01981]
- 131476995: 5S ribosomal RNA [K01981]
- 131476996: 5S ribosomal RNA [K01981]
- 131476997: 5S ribosomal RNA [K01981]
- 131476998: 5S ribosomal RNA [K01981]
- 131476999: 5S ribosomal RNA [K01981]
- 131477000: 5S ribosomal RNA [K01981]
- 131477001: 5S ribosomal RNA [K01981]
- 131477002: 5S ribosomal RNA [K01981]
- 131477003: 5S ribosomal RNA [K01981]
- 131477004: 5S ribosomal RNA [K01981]
- 131477005: 5S ribosomal RNA [K01981]
- 131477006: 5S ribosomal RNA [K01981]
- 131477007: 5S ribosomal RNA [K01981]
- 131477008: 5S ribosomal RNA [K01981]
- 131477009: 5S ribosomal RNA [K01981]
- 131477010: 5S ribosomal RNA [K01981]
- 131477011: 5S ribosomal RNA [K01981]
- 131477012: 5S ribosomal RNA [K01981]
- 131477013: 5S ribosomal RNA [K01981]
- 131477014: 5S ribosomal RNA [K01981]
- 131477015: 5S ribosomal RNA [K01981]
- 131477016: 5S ribosomal RNA [K01981]
- 131477017: 5S ribosomal RNA [K01981]
- 131477018: 5S ribosomal RNA [K01981]
- 131477019: 5S ribosomal RNA [K01981]
- 131477020: 5S ribosomal RNA [K01981]
- 131477021: 5S ribosomal RNA [K01981]
- 131477022: 5S ribosomal RNA [K01981]
- 131477023: 5S ribosomal RNA [K01981]
- 131477025: 5S ribosomal RNA [K01981]
- 131477026: 5S ribosomal RNA [K01981]
- 131477027: 5S ribosomal RNA [K01981]
- 131477028: 5S ribosomal RNA [K01981]
- 131477029: 5S ribosomal RNA [K01981]
- 131477030: 5S ribosomal RNA [K01981]
- 131477031: 5S ribosomal RNA [K01981]
- 131477032: 5S ribosomal RNA [K01981]
- 131477033: 5S ribosomal RNA [K01981]
- 131477034: 5S ribosomal RNA [K01981]
- 131477035: 5S ribosomal RNA [K01981]
- 131477036: 5S ribosomal RNA [K01981]
- 131477037: 5S ribosomal RNA [K01981]
- 131477038: 5S ribosomal RNA [K01981]
- 131477039: 5S ribosomal RNA [K01981]
- 131477040: 5S ribosomal RNA [K01981]
- 131477041: 5S ribosomal RNA [K01981]
- 131477042: 5S ribosomal RNA [K01981]
- 131477044: 5S ribosomal RNA [K01981]
- 131477045: 5S ribosomal RNA [K01981]
- 131477046: 5S ribosomal RNA [K01981]
- 131477048: 5S ribosomal RNA [K01981]
- 131477049: 5S ribosomal RNA [K01981]
- 131477050: 5S ribosomal RNA [K01981]
- 131477051: 5S ribosomal RNA [K01981]
- 131477052: 5S ribosomal RNA [K01981]
- 131477053: 5S ribosomal RNA [K01981]
- 131477054: 5S ribosomal RNA [K01981]
- 131477055: 5S ribosomal RNA [K01981]
- 131477056: 5S ribosomal RNA [K01981]
- 131477057: 5S ribosomal RNA [K01981]
- 131477058: 5S ribosomal RNA [K01981]
- 131477059: 5S ribosomal RNA [K01981]
- 131477060: 5S ribosomal RNA [K01981]
- 131477061: 5S ribosomal RNA [K01981]
- 131477062: 5S ribosomal RNA [K01981]
- 131477063: 5S ribosomal RNA [K01981]
- 131477064: 5S ribosomal RNA [K01981]
- 131477065: 5S ribosomal RNA [K01981]
- 131477066: 5S ribosomal RNA [K01981]
- 131477067: 5S ribosomal RNA [K01981]
- 131477068: 5S ribosomal RNA [K01981]
- 131477070: 5S ribosomal RNA [K01981]
- 131477071: 5S ribosomal RNA [K01981]
- 131477072: 5S ribosomal RNA [K01981]
- 131477073: 5S ribosomal RNA [K01981]
- 131477074: 5S ribosomal RNA [K01981]
- 131477075: 5S ribosomal RNA [K01981]
- 131477076: 5S ribosomal RNA [K01981]
- 131477077: 5S ribosomal RNA [K01981]
- 131477078: 5S ribosomal RNA [K01981]
- 131477079: 5S ribosomal RNA [K01981]
- 131477080: 5S ribosomal RNA [K01981]
- 131477081: 5S ribosomal RNA [K01981]
- 131477082: 5S ribosomal RNA [K01981]
- 131477083: 5S ribosomal RNA [K01981]
- 131477084: 5S ribosomal RNA [K01981]
- 131477086: 5S ribosomal RNA [K01981]
- 131477087: 5S ribosomal RNA [K01981]
- 131477088: 5S ribosomal RNA [K01981]
- 131477089: 5S ribosomal RNA [K01981]
- 131477090: 5S ribosomal RNA [K01981]
- 131477091: 5S ribosomal RNA [K01981]
- 131477092: 5S ribosomal RNA [K01981]
- 131477093: 5S ribosomal RNA [K01981]
- 131477094: 5S ribosomal RNA [K01981]
- 131477095: 5S ribosomal RNA [K01981]
- 131477097: 5S ribosomal RNA [K01981]
- 131477098: 5S ribosomal RNA [K01981]
- 131477099: 5S ribosomal RNA [K01981]
- 131477100: 5S ribosomal RNA [K01981]
- 131477101: 5S ribosomal RNA [K01981]
- 131477102: 5S ribosomal RNA [K01981]
- 131477103: 5S ribosomal RNA [K01981]
- 131477104: 5S ribosomal RNA [K01981]
- 131477105: 5S ribosomal RNA [K01981]
- 131477106: 5S ribosomal RNA [K01981]
- 131477107: 5S ribosomal RNA [K01981]
- 131477108: 5S ribosomal RNA [K01981]
- 131477109: 5S ribosomal RNA [K01981]
- 131477110: 5S ribosomal RNA [K01981]
- 131477111: 5S ribosomal RNA [K01981]
- 131477113: 5S ribosomal RNA [K01981]
- 131477114: 5S ribosomal RNA [K01981]
- 131477115: 5S ribosomal RNA [K01981]
- 131477116: 5S ribosomal RNA [K01981]
- 131477117: 5S ribosomal RNA [K01981]
- 131477118: 5S ribosomal RNA [K01981]
- 131477119: 5S ribosomal RNA [K01981]
- 131477120: 5S ribosomal RNA [K01981]
- 131477121: 5S ribosomal RNA [K01981]
- 131477122: 5S ribosomal RNA [K01981]
- 131477123: 5S ribosomal RNA [K01981]
- 131477124: 5S ribosomal RNA [K01981]
- 131477125: 5S ribosomal RNA [K01981]
- 131477126: 5S ribosomal RNA [K01981]
- 131477127: 5S ribosomal RNA [K01981]
- 131477128: 5S ribosomal RNA [K01981]
- 131477129: 5S ribosomal RNA [K01981]
- 131477130: 5S ribosomal RNA [K01981]
- 131477131: 5S ribosomal RNA [K01981]
- 131477132: 5S ribosomal RNA [K01981]
- 131477133: 5S ribosomal RNA [K01981]
- 131477134: 5S ribosomal RNA [K01981]
- 131477135: 5S ribosomal RNA [K01981]
- 131477136: 5S ribosomal RNA [K01981]
- 131477137: 5S ribosomal RNA [K01981]
- 131477139: 5S ribosomal RNA [K01981]
- 131477140: 5S ribosomal RNA [K01981]
- 131477141: 5S ribosomal RNA [K01981]
- 131477142: 5S ribosomal RNA [K01981]
- 131477143: 5S ribosomal RNA [K01981]
- 131477144: 5S ribosomal RNA [K01981]
- 131477145: 5S ribosomal RNA [K01981]
- 131477146: 5S ribosomal RNA [K01981]
- 131477147: 5S ribosomal RNA [K01981]
- 131477148: 5S ribosomal RNA [K01981]
- 131477149: 5S ribosomal RNA [K01981]
- 131477150: 5S ribosomal RNA [K01981]
- 131477151: 5S ribosomal RNA [K01981]
- 131477152: 5S ribosomal RNA [K01981]
- 131477153: 5S ribosomal RNA [K01981]
- 131477154: 5S ribosomal RNA [K01981]
- 131477155: 5S ribosomal RNA [K01981]
- 131477156: 5S ribosomal RNA [K01981]
- 131477157: 5S ribosomal RNA [K01981]
- 131477158: 5S ribosomal RNA [K01981]
- 131477159: 5S ribosomal RNA [K01981]
- 131477160: 5S ribosomal RNA [K01981]
- 131477161: 5S ribosomal RNA [K01981]
- 131477162: 5S ribosomal RNA [K01981]
- 131477163: 5S ribosomal RNA [K01981]
- 131477164: 5S ribosomal RNA [K01981]
- 131477165: 5S ribosomal RNA [K01981]
- 131477166: 5S ribosomal RNA [K01981]
- 131477167: 5S ribosomal RNA [K01981]
- 131477168: 5S ribosomal RNA [K01981]
- 131477169: 5S ribosomal RNA [K01981]
- 131477170: 5S ribosomal RNA [K01981]
- 131477171: 5S ribosomal RNA [K01981]
- 131477172: 5S ribosomal RNA [K01981]
- 131477173: 5S ribosomal RNA [K01981]
- 131477175: 5S ribosomal RNA [K01981]
- 131477176: 5S ribosomal RNA [K01981]
- 131477177: 5S ribosomal RNA [K01981]
- 131477178: 5S ribosomal RNA [K01981]
- 131477179: 5S ribosomal RNA [K01981]
- 131477180: 5S ribosomal RNA [K01981]
- 131477181: 5S ribosomal RNA [K01981]
- 131477183: 5S ribosomal RNA [K01981]
- 131477184: 5S ribosomal RNA [K01981]
- 131477186: 5S ribosomal RNA [K01981]
- 131477187: 5S ribosomal RNA [K01981]
- 131477188: 5S ribosomal RNA [K01981]
- 131477189: 5S ribosomal RNA [K01981]
- 131477190: 5S ribosomal RNA [K01981]
- 131477191: 5S ribosomal RNA [K01981]
- 131477192: 5S ribosomal RNA [K01981]
- 131477193: 5S ribosomal RNA [K01981]
- 131477194: 5S ribosomal RNA [K01981]
- 131477195: 5S ribosomal RNA [K01981]
- 131477197: 5S ribosomal RNA [K01981]
- 131477198: 5S ribosomal RNA [K01981]
- 131477199: 5S ribosomal RNA [K01981]
- 131477200: 5S ribosomal RNA [K01981]
- 131477201: 5S ribosomal RNA [K01981]
- 131477202: 5S ribosomal RNA [K01981]
- 131477203: 5S ribosomal RNA [K01981]
- 131477204: 5S ribosomal RNA [K01981]
- 131477206: 5S ribosomal RNA [K01981]
- 131477208: 5S ribosomal RNA [K01981]
- 131477209: 5S ribosomal RNA [K01981]
- 131477210: 5S ribosomal RNA [K01981]
- 131477211: 5S ribosomal RNA [K01981]
- 131477212: 5S ribosomal RNA [K01981]
- 131477213: 5S ribosomal RNA [K01981]
- 131477214: 5S ribosomal RNA [K01981]
- 131477215: 5S ribosomal RNA [K01981]
- 131477216: 5S ribosomal RNA [K01981]
- 131477217: 5S ribosomal RNA [K01981]
- 131477218: 5S ribosomal RNA [K01981]
- 131477219: 5S ribosomal RNA [K01981]
- 131477220: 5S ribosomal RNA [K01981]
- 131477221: 5S ribosomal RNA [K01981]
- 131477222: 5S ribosomal RNA [K01981]
- 131477223: 5S ribosomal RNA [K01981]
- 131477224: 5S ribosomal RNA [K01981]
- 131477225: 5S ribosomal RNA [K01981]
- 131477226: 5S ribosomal RNA [K01981]
- 131477227: 5S ribosomal RNA [K01981]
- 131477228: 5S ribosomal RNA [K01981]
- 131477229: 5S ribosomal RNA [K01981]
- 131477231: 5S ribosomal RNA [K01981]
- 131477232: 5S ribosomal RNA [K01981]
- 131477233: 5S ribosomal RNA [K01981]
- 131477234: 5S ribosomal RNA [K01981]
- 131477235: 5S ribosomal RNA [K01981]
- 131477236: 5S ribosomal RNA [K01981]
- 131477237: 5S ribosomal RNA [K01981]
- 131477238: 5S ribosomal RNA [K01981]
- 131477239: 5S ribosomal RNA [K01981]
- 131477240: 5S ribosomal RNA [K01981]
- 131477241: 5S ribosomal RNA [K01981]
- 131477242: 5S ribosomal RNA [K01981]
- 131477243: 5S ribosomal RNA [K01981]
- 131477244: 5S ribosomal RNA [K01981]
- 131477245: 5S ribosomal RNA [K01981]
- 131477247: 5S ribosomal RNA [K01981]
- 131477248: 5S ribosomal RNA [K01981]
- 131477249: 5S ribosomal RNA [K01981]
- 131477250: 5S ribosomal RNA [K01981]
- 131477251: 5S ribosomal RNA [K01981]
- 131477252: 5S ribosomal RNA [K01981]
- 131477253: 5S ribosomal RNA [K01981]
- 131477254: 5S ribosomal RNA [K01981]
- 131477255: 5S ribosomal RNA [K01981]
- 131477256: 5S ribosomal RNA [K01981]
- 131477257: 5S ribosomal RNA [K01981]
- 131477258: 5S ribosomal RNA [K01981]
- 131477259: 5S ribosomal RNA [K01981]
- 131477260: 5S ribosomal RNA [K01981]
- 131477261: 5S ribosomal RNA [K01981]
- 131477263: 5S ribosomal RNA [K01981]
- 131477264: 5S ribosomal RNA [K01981]
- 131477265: 5S ribosomal RNA [K01981]
- 131477266: 5S ribosomal RNA [K01981]
- 131477267: 5S ribosomal RNA [K01981]
- 131477268: 5S ribosomal RNA [K01981]
- 131477269: 5S ribosomal RNA [K01981]
- 131477270: 5S ribosomal RNA [K01981]
- 131477271: 5S ribosomal RNA [K01981]
- 131477272: 5S ribosomal RNA [K01981]
- 131477273: 5S ribosomal RNA [K01981]
- 131477274: 5S ribosomal RNA [K01981]
- 131477275: 5S ribosomal RNA [K01981]
- 131477276: 5S ribosomal RNA [K01981]
- 131477277: 5S ribosomal RNA [K01981]
- 131477279: 5S ribosomal RNA [K01981]
- 131477280: 5S ribosomal RNA [K01981]
- 131477281: 5S ribosomal RNA [K01981]
- 131477282: 5S ribosomal RNA [K01981]
- 131477283: 5S ribosomal RNA [K01981]
- 131477284: 5S ribosomal RNA [K01981]
- 131477285: 5S ribosomal RNA [K01981]
- 131477286: 5S ribosomal RNA [K01981]
- 131477287: 5S ribosomal RNA [K01981]
- 131477288: 5S ribosomal RNA [K01981]
- 131477289: 5S ribosomal RNA [K01981]
- 131477291: 5S ribosomal RNA [K01981]
- 131477292: 5S ribosomal RNA [K01981]
- 131477293: 5S ribosomal RNA [K01981]
- 131477295: 5S ribosomal RNA [K01981]
- 131477296: 5S ribosomal RNA [K01981]
- 131477297: 5S ribosomal RNA [K01981]
- 131477298: 5S ribosomal RNA [K01981]
- 131477299: 5S ribosomal RNA [K01981]
- 131477300: 5S ribosomal RNA [K01981]
- 131477301: 5S ribosomal RNA [K01981]
- 131477302: 5S ribosomal RNA [K01981]
- 131477303: 5S ribosomal RNA [K01981]
- 131477304: 5S ribosomal RNA [K01981]
- 131477305: 5S ribosomal RNA [K01981]
- 131477306: 5S ribosomal RNA [K01981]
- 131477307: 5S ribosomal RNA [K01981]
- 131477308: 5S ribosomal RNA [K01981]
- 131477309: 5S ribosomal RNA [K01981]
- 131477311: 5S ribosomal RNA [K01981]
- 131477312: 5S ribosomal RNA [K01981]
- 131477313: 5S ribosomal RNA [K01981]
- 131477314: 5S ribosomal RNA [K01981]
- 131477315: 5S ribosomal RNA [K01981]
- 131477317: 5S ribosomal RNA [K01981]
- 131477318: 5S ribosomal RNA [K01981]
- 131477319: 5S ribosomal RNA [K01981]
- 131477320: 5S ribosomal RNA [K01981]
- 131477322: 5S ribosomal RNA [K01981]
- 131477323: 5S ribosomal RNA [K01981]
- 131477324: 5S ribosomal RNA [K01981]
- 131477325: 5S ribosomal RNA [K01981]
- 131477327: 5S ribosomal RNA [K01981]
- 131477328: 5S ribosomal RNA [K01981]
- 131477329: 5S ribosomal RNA [K01981]
- 131477330: 5S ribosomal RNA [K01981]
- 131477331: 5S ribosomal RNA [K01981]
- 131477332: 5S ribosomal RNA [K01981]
- 131477333: 5S ribosomal RNA [K01981]
- 131477334: 5S ribosomal RNA [K01981]
- 131477335: 5S ribosomal RNA [K01981]
- 131477336: 5S ribosomal RNA [K01981]
- 131477338: 5S ribosomal RNA [K01981]
- 131477339: 5S ribosomal RNA [K01981]
- 131477340: 5S ribosomal RNA [K01981]
- 131477341: 5S ribosomal RNA [K01981]
- 131477342: 5S ribosomal RNA [K01981]
- 131477343: 5S ribosomal RNA [K01981]
- 131477344: 5S ribosomal RNA [K01981]
- 131477345: 5S ribosomal RNA [K01981]
- 131477346: 5S ribosomal RNA [K01981]
- 131477347: 5S ribosomal RNA [K01981]
- 131477348: 5S ribosomal RNA [K01981]
- 131477349: 5S ribosomal RNA [K01981]
- 131477350: 5S ribosomal RNA [K01981]
- 131477351: 5S ribosomal RNA [K01981]
- 131477352: 5S ribosomal RNA [K01981]
- 131477353: 5S ribosomal RNA [K01981]
- 131477354: 5S ribosomal RNA [K01981]
- 131477355: 5S ribosomal RNA [K01981]
- 131477356: 5S ribosomal RNA [K01981]
- 131477357: 5S ribosomal RNA [K01981]
- 131477358: 5S ribosomal RNA [K01981]
- 131477359: 5S ribosomal RNA [K01981]
- 131477360: 5S ribosomal RNA [K01981]
- 131477361: 5S ribosomal RNA [K01981]
- 131477362: 5S ribosomal RNA [K01981]
- 131477364: 5S ribosomal RNA [K01981]
- 131477365: 5S ribosomal RNA [K01981]
- 131477366: 5S ribosomal RNA [K01981]
- 131477367: 5S ribosomal RNA [K01981]
- 131477368: 5S ribosomal RNA [K01981]
- 131477369: 5S ribosomal RNA [K01981]
- 131477370: 5S ribosomal RNA [K01981]
- 131477371: 5S ribosomal RNA [K01981]
- 131477372: 5S ribosomal RNA [K01981]
- 131477373: 5S ribosomal RNA [K01981]
- 131477374: 5S ribosomal RNA [K01981]
- 131477375: 5S ribosomal RNA [K01981]
- 131477376: 5S ribosomal RNA [K01981]
- 131477377: 5S ribosomal RNA [K01981]
- 131477378: 5S ribosomal RNA [K01981]
- 131477380: 5S ribosomal RNA [K01981]
- 131477381: 5S ribosomal RNA [K01981]
- 131477383: 5S ribosomal RNA [K01981]
- 131477384: 5S ribosomal RNA [K01981]
- 131477385: 5S ribosomal RNA [K01981]
- 131477386: 5S ribosomal RNA [K01981]
- 131477388: 5S ribosomal RNA [K01981]
- 131477389: 5S ribosomal RNA [K01981]
- 131477390: 5S ribosomal RNA [K01981]
- 131477391: 5S ribosomal RNA [K01981]
- 131477392: 5S ribosomal RNA [K01981]
- 131477393: 5S ribosomal RNA [K01981]
- 131477396: 5S ribosomal RNA [K01981]
- 131477397: 5S ribosomal RNA [K01981]
- 131477398: 5S ribosomal RNA [K01981]
- 131477399: 5S ribosomal RNA [K01981]
- 131477400: 5S ribosomal RNA [K01981]
- 131477401: 5S ribosomal RNA [K01981]
- 131477402: 5S ribosomal RNA [K01981]
- 131477403: 5S ribosomal RNA [K01981]
- 131477404: 5S ribosomal RNA [K01981]
- 131477405: 5S ribosomal RNA [K01981]
- 131477406: 5S ribosomal RNA [K01981]
- 131477407: 5S ribosomal RNA [K01981]
- 131477408: 5S ribosomal RNA [K01981]
- 131477409: 5S ribosomal RNA [K01981]
- 131477410: 5S ribosomal RNA [K01981]
- 131477411: 5S ribosomal RNA [K01981]
- 131477412: 5S ribosomal RNA [K01981]
- 131477413: 5S ribosomal RNA [K01981]
- 131477414: 5S ribosomal RNA [K01981]
- 131477415: 5S ribosomal RNA [K01981]
- 131477416: 5S ribosomal RNA [K01981]
- 131477417: 5S ribosomal RNA [K01981]
- 131477418: 5S ribosomal RNA [K01981]
- 131477419: 5S ribosomal RNA [K01981]
- 131477420: 5S ribosomal RNA [K01981]
- 131477422: 5S ribosomal RNA [K01981]
- 131477423: 5S ribosomal RNA [K01981]
- 131477424: 5S ribosomal RNA [K01981]
- 131477425: 5S ribosomal RNA [K01981]
- 131477426: 5S ribosomal RNA [K01981]
- 131477427: 5S ribosomal RNA [K01981]
- 131477428: 5S ribosomal RNA [K01981]
- 131477429: 5S ribosomal RNA [K01981]
- 131477430: 5S ribosomal RNA [K01981]
- 131477431: 5S ribosomal RNA [K01981]
- 131477432: 5S ribosomal RNA [K01981]
- 131477433: 5S ribosomal RNA [K01981]
- 131477434: 5S ribosomal RNA [K01981]
- 131477435: 5S ribosomal RNA [K01981]
- 131477436: 5S ribosomal RNA [K01981]
- 131477438: 5S ribosomal RNA [K01981]
- 131477439: 5S ribosomal RNA [K01981]
- 131477440: 5S ribosomal RNA [K01981]
- 131477441: 5S ribosomal RNA [K01981]
- 131477442: 5S ribosomal RNA [K01981]
- 131477443: 5S ribosomal RNA [K01981]
- 131477444: 5S ribosomal RNA [K01981]
- 131477445: 5S ribosomal RNA [K01981]
- 131477446: 5S ribosomal RNA [K01981]
- 131477447: 5S ribosomal RNA [K01981]
- 131477448: 5S ribosomal RNA [K01981]
- 131477449: 5S ribosomal RNA [K01981]
- 131477450: 5S ribosomal RNA [K01981]
- 131477451: 5S ribosomal RNA [K01981]
- 131477452: 5S ribosomal RNA [K01981]
- 131477454: 5S ribosomal RNA [K01981]
- 131477455: 5S ribosomal RNA [K01981]
- 131477456: 5S ribosomal RNA [K01981]
- 131477457: 5S ribosomal RNA [K01981]
- 131477458: 5S ribosomal RNA [K01981]
- 131477459: 5S ribosomal RNA [K01981]
- 131477460: 5S ribosomal RNA [K01981]
- 131477461: 5S ribosomal RNA [K01981]
- 131477462: 5S ribosomal RNA [K01981]
- 131477463: 5S ribosomal RNA [K01981]
- 131477464: 5S ribosomal RNA [K01981]
- 131477465: 5S ribosomal RNA [K01981]
- 131477466: 5S ribosomal RNA [K01981]
- 131477467: 5S ribosomal RNA [K01981]
- 131477468: 5S ribosomal RNA [K01981]
- 131477469: 5S ribosomal RNA [K01981]
- 131477470: 5S ribosomal RNA [K01981]
- 131477471: 5S ribosomal RNA [K01981]
- 131477472: 5S ribosomal RNA [K01981]
- 131477473: 5S ribosomal RNA [K01981]
- 131477474: 5S ribosomal RNA [K01981]
- 131477475: 5S ribosomal RNA [K01981]
- 131477476: 5S ribosomal RNA [K01981]
- 131477477: 5S ribosomal RNA [K01981]
- 131477478: 5S ribosomal RNA [K01981]
- 131477480: 5S ribosomal RNA [K01981]
- 131477481: 5S ribosomal RNA [K01981]
- 131477482: 5S ribosomal RNA [K01981]
- 131477483: 5S ribosomal RNA [K01981]
- 131477484: 5S ribosomal RNA [K01981]
- 131477485: 5S ribosomal RNA [K01981]
- 131477486: 5S ribosomal RNA [K01981]
- 131477487: 5S ribosomal RNA [K01981]
- 131477488: 5S ribosomal RNA [K01981]
- 131477489: 5S ribosomal RNA [K01981]
- 131477490: 5S ribosomal RNA [K01981]
- 131477491: 5S ribosomal RNA [K01981]
- 131477492: 5S ribosomal RNA [K01981]
- 131477493: 5S ribosomal RNA [K01981]
- 131477494: 5S ribosomal RNA [K01981]
- 131477495: 5S ribosomal RNA [K01981]
- 131477496: 5S ribosomal RNA [K01981]
- 131477497: 5S ribosomal RNA [K01981]
- 131477498: 5S ribosomal RNA [K01981]
- 131477499: 5S ribosomal RNA [K01981]
- 131477500: 5S ribosomal RNA [K01981]
- 131477501: 5S ribosomal RNA [K01981]
- 131477502: 5S ribosomal RNA [K01981]
- 131477503: 5S ribosomal RNA [K01981]
- 131477504: 5S ribosomal RNA [K01981]
- 131477505: 5S ribosomal RNA [K01981]
- 131477506: 5S ribosomal RNA [K01981]
- 131477507: 5S ribosomal RNA [K01981]
- 131477508: 5S ribosomal RNA [K01981]
- 131477509: 5S ribosomal RNA [K01981]
- 131477510: 5S ribosomal RNA [K01981]
- 131477511: 5S ribosomal RNA [K01981]
- 131477512: 5S ribosomal RNA [K01981]
- 131477513: 5S ribosomal RNA [K01981]
- 131477514: 5S ribosomal RNA [K01981]
- 131477515: 5S ribosomal RNA [K01981]
- 131477516: 5S ribosomal RNA [K01981]
- 131477517: 5S ribosomal RNA [K01981]
- 131477518: 5S ribosomal RNA [K01981]
- 131477519: 5S ribosomal RNA [K01981]
- 131477520: 5S ribosomal RNA [K01981]
- 131477521: 5S ribosomal RNA [K01981]
- 131477522: 5S ribosomal RNA [K01981]
- 131477523: 5S ribosomal RNA [K01981]
- 131477524: 5S ribosomal RNA [K01981]
- 131477526: 5S ribosomal RNA [K01981]
- 131477527: 5S ribosomal RNA [K01981]
- 131477528: 5S ribosomal RNA [K01981]
- 131477529: 5S ribosomal RNA [K01981]
- 131477530: 5S ribosomal RNA [K01981]
- 131477531: 5S ribosomal RNA [K01981]
- 131477533: 5S ribosomal RNA [K01981]
- 131477534: 5S ribosomal RNA [K01981]
- 131477535: 5S ribosomal RNA [K01981]
- 131477536: 5S ribosomal RNA [K01981]
- 131477537: 5S ribosomal RNA [K01981]
- 131477538: 5S ribosomal RNA [K01981]
- 131477539: 5S ribosomal RNA [K01981]
- 131477540: 5S ribosomal RNA [K01981]
- 131477543: 5S ribosomal RNA [K01981]
- 131477544: 5S ribosomal RNA [K01981]
- 131477545: 5S ribosomal RNA [K01981]
- 131477546: 5S ribosomal RNA [K01981]
- 131477547: 5S ribosomal RNA [K01981]
- 131477548: 5S ribosomal RNA [K01981]
- 131477549: 5S ribosomal RNA [K01981]
- 131477550: 5S ribosomal RNA [K01981]
- 131477551: 5S ribosomal RNA [K01981]
- 131477552: 5S ribosomal RNA [K01981]
- 131477553: 5S ribosomal RNA [K01981]
- 131477554: 5S ribosomal RNA [K01981]
- 131477555: 5S ribosomal RNA [K01981]
- 131477556: 5S ribosomal RNA [K01981]
- 131477558: 5S ribosomal RNA [K01981]
- 131477559: 5S ribosomal RNA [K01981]
- 131477560: 5S ribosomal RNA [K01981]
- 131477561: 5S ribosomal RNA [K01981]
- 131477562: 5S ribosomal RNA [K01981]
- 131477563: 5S ribosomal RNA [K01981]
- 131477564: 5S ribosomal RNA [K01981]
- 131477565: 5S ribosomal RNA [K01981]
- 131477566: 5S ribosomal RNA [K01981]
- 131477567: 5S ribosomal RNA [K01981]
- 131477568: 5S ribosomal RNA [K01981]
- 131477569: 5S ribosomal RNA [K01981]
- 131477570: 5S ribosomal RNA [K01981]
- 131477571: 5S ribosomal RNA [K01981]
- 131477572: 5S ribosomal RNA [K01981]
- 131477574: 5S ribosomal RNA [K01981]
- 131477575: 5S ribosomal RNA [K01981]
- 131477576: 5S ribosomal RNA [K01981]
- 131477577: 5S ribosomal RNA [K01981]
- 131477578: 5S ribosomal RNA [K01981]
- 131477579: 5S ribosomal RNA [K01981]
- 131477580: 5S ribosomal RNA [K01981]
- 131477581: 5S ribosomal RNA [K01981]
- 131477582: 5S ribosomal RNA [K01981]
- 131477583: 5S ribosomal RNA [K01981]
- 131477585: 5S ribosomal RNA [K01981]
- 131477586: 5S ribosomal RNA [K01981]
- 131477587: 5S ribosomal RNA [K01981]
- 131477588: 5S ribosomal RNA [K01981]
- 131477589: 5S ribosomal RNA [K01981]
- 131477591: 5S ribosomal RNA [K01981]
- 131477592: 5S ribosomal RNA [K01981]
- 131477593: 5S ribosomal RNA [K01981]
- 131477594: 5S ribosomal RNA [K01981]
- 131477595: 5S ribosomal RNA [K01981]
- 131477596: 5S ribosomal RNA [K01981]
- 131477597: 5S ribosomal RNA [K01981]
- 131477598: 5S ribosomal RNA [K01981]
- 131477599: 5S ribosomal RNA [K01981]
- 131477600: 5S ribosomal RNA [K01981]
- 131477601: 5S ribosomal RNA [K01981]
- 131477602: 5S ribosomal RNA [K01981]
- 131477603: 5S ribosomal RNA [K01981]
- 131477604: 5S ribosomal RNA [K01981]
- 131477605: 5S ribosomal RNA [K01981]
- 131477607: 5S ribosomal RNA [K01981]
- 131477608: 5S ribosomal RNA [K01981]
- 131477609: 5S ribosomal RNA [K01981]
- 131477610: 5S ribosomal RNA [K01981]
- 131477611: 5S ribosomal RNA [K01981]
- 131477612: 5S ribosomal RNA [K01981]
- 131477613: 5S ribosomal RNA [K01981]
- 131477614: 5S ribosomal RNA [K01981]
- 131477615: 5S ribosomal RNA [K01981]
- 131477616: 5S ribosomal RNA [K01981]
- 131477617: 5S ribosomal RNA [K01981]
- 131477618: 5S ribosomal RNA [K01981]
- 131477619: 5S ribosomal RNA [K01981]
- 131477620: 5S ribosomal RNA [K01981]
- 131477621: 5S ribosomal RNA [K01981]
- 131477623: 5S ribosomal RNA [K01981]
- 131477625: 5S ribosomal RNA [K01981]
- 131477626: 5S ribosomal RNA [K01981]
- 131477627: 5S ribosomal RNA [K01981]
- 131477628: 5S ribosomal RNA [K01981]
- 131477629: 5S ribosomal RNA [K01981]
- 131477630: 5S ribosomal RNA [K01981]
- 131477631: 5S ribosomal RNA [K01981]
- 131477632: 5S ribosomal RNA [K01981]
- 131477633: 5S ribosomal RNA [K01981]
- 131477634: 5S ribosomal RNA [K01981]
- 131477635: 5S ribosomal RNA [K01981]
- 131477636: 5S ribosomal RNA [K01981]
- 131477637: 5S ribosomal RNA [K01981]
- 131477639: 5S ribosomal RNA [K01981]
- 131477640: 5S ribosomal RNA [K01981]
- 131477641: 5S ribosomal RNA [K01981]
- 131477642: 5S ribosomal RNA [K01981]
- 131477643: 5S ribosomal RNA [K01981]
- 131477644: 5S ribosomal RNA [K01981]
- 131477645: 5S ribosomal RNA [K01981]
- 131477646: 5S ribosomal RNA [K01981]
- 131477647: 5S ribosomal RNA [K01981]
- 131477648: 5S ribosomal RNA [K01981]
- 131477649: 5S ribosomal RNA [K01981]
- 131477650: 5S ribosomal RNA [K01981]
- 131477651: 5S ribosomal RNA [K01981]
- 131477652: 5S ribosomal RNA [K01981]
- 131477653: 5S ribosomal RNA [K01981]
- 131477655: 5S ribosomal RNA [K01981]
- 131477656: 5S ribosomal RNA [K01981]
- 131477657: 5S ribosomal RNA [K01981]
- 131477658: 5S ribosomal RNA [K01981]
- 131477659: 5S ribosomal RNA [K01981]
- 131477661: 5S ribosomal RNA [K01981]
- 131477662: 5S ribosomal RNA [K01981]
- 131477663: 5S ribosomal RNA [K01981]
- 131477664: 5S ribosomal RNA [K01981]
- 131477665: 5S ribosomal RNA [K01981]
- 131477666: 5S ribosomal RNA [K01981]
- 131477667: 5S ribosomal RNA [K01981]
- 131477668: 5S ribosomal RNA [K01981]
- 131477669: 5S ribosomal RNA [K01981]
- 131477670: 5S ribosomal RNA [K01981]
- 131477671: 5S ribosomal RNA [K01981]
- 131477672: 5S ribosomal RNA [K01981]
- 131477673: 5S ribosomal RNA [K01981]
- 131477674: 5S ribosomal RNA [K01981]
- 131477675: 5S ribosomal RNA [K01981]
- 131477676: 5S ribosomal RNA [K01981]
- 131477677: 5S ribosomal RNA [K01981]
- 131477678: 5S ribosomal RNA [K01981]
- 131477679: 5S ribosomal RNA [K01981]
- 131477681: 5S ribosomal RNA [K01981]
- 131477682: 5S ribosomal RNA [K01981]
- 131477683: 5S ribosomal RNA [K01981]
- 131477684: 5S ribosomal RNA [K01981]
- 131477685: 5S ribosomal RNA [K01981]
- 131477686: 5S ribosomal RNA [K01981]
- 131477687: 5S ribosomal RNA [K01981]
- 131477688: 5S ribosomal RNA [K01981]
- 131477689: 5S ribosomal RNA [K01981]
- 131477690: 5S ribosomal RNA [K01981]
- 131477691: 5S ribosomal RNA [K01981]
- 131477692: 5S ribosomal RNA [K01981]
- 131477693: 5S ribosomal RNA [K01981]
- 131477694: 5S ribosomal RNA [K01981]
- 131477695: 5S ribosomal RNA [K01981]
- 131477696: 5S ribosomal RNA [K01981]
- 131477697: 5S ribosomal RNA [K01981]
- 131477698: 5S ribosomal RNA [K01981]
- 131477699: 5S ribosomal RNA [K01981]
- 131477700: 5S ribosomal RNA [K01981]
- 131477701: 5S ribosomal RNA [K01981]
- 131477703: 5S ribosomal RNA [K01981]
- 131477704: 5S ribosomal RNA [K01981]
- 131477705: 5S ribosomal RNA [K01981]
- 131477706: 5S ribosomal RNA [K01981]
- 131477707: 5S ribosomal RNA [K01981]
- 131477708: 5S ribosomal RNA [K01981]
- 131477709: 5S ribosomal RNA [K01981]
- 131477710: 5S ribosomal RNA [K01981]
- 131477711: 5S ribosomal RNA [K01981]
- 131477712: 5S ribosomal RNA [K01981]
- 131477713: 5S ribosomal RNA [K01981]
- 131477714: 5S ribosomal RNA [K01981]
- 131477715: 5S ribosomal RNA [K01981]
- 131477717: 5S ribosomal RNA [K01981]
- 131477718: 5S ribosomal RNA [K01981]
- 131477719: 5S ribosomal RNA [K01981]
- 131477720: 5S ribosomal RNA [K01981]
- 131477721: 5S ribosomal RNA [K01981]
- 131477722: 5S ribosomal RNA [K01981]
- 131477724: 5S ribosomal RNA [K01981]
- 131477725: 5S ribosomal RNA [K01981]
- 131477726: 5S ribosomal RNA [K01981]
- 131477727: 5S ribosomal RNA [K01981]
- 131477728: 5S ribosomal RNA [K01981]
- 131477729: 5S ribosomal RNA [K01981]
- 131477730: 5S ribosomal RNA [K01981]
- 131477731: 5S ribosomal RNA [K01981]
- 131477732: 5S ribosomal RNA [K01981]
- 131477733: 5S ribosomal RNA [K01981]
- 131477734: 5S ribosomal RNA [K01981]
- 131477735: 5S ribosomal RNA [K01981]
- 131477736: 5S ribosomal RNA [K01981]
- 131477737: 5S ribosomal RNA [K01981]
- 131477738: 5S ribosomal RNA [K01981]
- 131477739: 5S ribosomal RNA [K01981]
- 131477740: 5S ribosomal RNA [K01981]
- 131477741: 5S ribosomal RNA [K01981]
- 131477743: 5S ribosomal RNA [K01981]
- 131477744: 5S ribosomal RNA [K01981]
- 131477745: 5S ribosomal RNA [K01981]
- 131477746: 5S ribosomal RNA [K01981]
- 131477747: 5S ribosomal RNA [K01981]
- 131477748: 5S ribosomal RNA [K01981]
- 131477749: 5S ribosomal RNA [K01981]
- 131477750: 5S ribosomal RNA [K01981]
- 131477751: 5S ribosomal RNA [K01981]
- 131477752: 5S ribosomal RNA [K01981]
- 131477754: 5S ribosomal RNA [K01981]
- 131477755: 5S ribosomal RNA [K01981]
- 131477756: 5S ribosomal RNA [K01981]
- 131477757: 5S ribosomal RNA [K01981]
- 131477758: 5S ribosomal RNA [K01981]
- 131477759: 5S ribosomal RNA [K01981]
- 131477760: 5S ribosomal RNA [K01981]
- 131477761: 5S ribosomal RNA [K01981]
- 131477762: 5S ribosomal RNA [K01981]
- 131477763: 5S ribosomal RNA [K01981]
- 131477764: 5S ribosomal RNA [K01981]
- 131477765: 5S ribosomal RNA [K01981]
- 131477766: 5S ribosomal RNA [K01981]
- 131477767: 5S ribosomal RNA [K01981]
- 131477768: 5S ribosomal RNA [K01981]
- 131477769: 5S ribosomal RNA [K01981]
- 131477770: 5S ribosomal RNA [K01981]
- 131477771: 5S ribosomal RNA [K01981]
- 131477772: 5S ribosomal RNA [K01981]
- 131477773: 5S ribosomal RNA [K01981]
- 131477774: 5S ribosomal RNA [K01981]
- 131477775: 5S ribosomal RNA [K01981]
- 131477776: 5S ribosomal RNA [K01981]
- 131477777: 5S ribosomal RNA [K01981]
- 131477778: 5S ribosomal RNA [K01981]
- 131477780: 5S ribosomal RNA [K01981]
- 131477781: 5S ribosomal RNA [K01981]
- 131477782: 5S ribosomal RNA [K01981]
- 131477783: 5S ribosomal RNA [K01981]
- 131477784: 5S ribosomal RNA [K01981]
- 131477785: 5S ribosomal RNA [K01981]
- 131477786: 5S ribosomal RNA [K01981]
- 131477787: 5S ribosomal RNA [K01981]
- 131477788: 5S ribosomal RNA [K01981]
- 131477789: 5S ribosomal RNA [K01981]
- 131477790: 5S ribosomal RNA [K01981]
- 131477791: 5S ribosomal RNA [K01981]
- 131477792: 5S ribosomal RNA [K01981]
- 131477793: 5S ribosomal RNA [K01981]
- 131477794: 5S ribosomal RNA [K01981]
- 131477795: 5S ribosomal RNA [K01981]
- 131477796: 5S ribosomal RNA [K01981]
- 131477797: 5S ribosomal RNA [K01981]
- 131477798: 5S ribosomal RNA [K01981]
- 131477799: 5S ribosomal RNA [K01981]
- 131477800: 5S ribosomal RNA [K01981]
- 131477801: 5S ribosomal RNA [K01981]
- 131477802: 5S ribosomal RNA [K01981]
- 131477803: 5S ribosomal RNA [K01981]
- 131477804: 5S ribosomal RNA [K01981]
- 131477805: 5S ribosomal RNA [K01981]
- 131477806: 5S ribosomal RNA [K01981]
- 131477807: 5S ribosomal RNA [K01981]
- 131477808: 5S ribosomal RNA [K01981]
- 131477809: 5S ribosomal RNA [K01981]
- 131477810: 5S ribosomal RNA [K01981]
- 131477811: 5S ribosomal RNA [K01981]
- 131477812: 5S ribosomal RNA [K01981]
- 131477813: 5S ribosomal RNA [K01981]
- 131477814: 5S ribosomal RNA [K01981]
- 131477815: 5S ribosomal RNA [K01981]
- 131477816: 5S ribosomal RNA [K01981]
- 131477817: 5S ribosomal RNA [K01981]
- 131477818: 5S ribosomal RNA [K01981]
- 131477819: 5S ribosomal RNA [K01981]
- 131477820: 5S ribosomal RNA [K01981]
- 131477821: 5S ribosomal RNA [K01981]
- 131477822: 5S ribosomal RNA [K01981]
- 131477823: 5S ribosomal RNA [K01981]
- 131477824: 5S ribosomal RNA [K01981]
- 131477825: 5S ribosomal RNA [K01981]
- 131477826: 5S ribosomal RNA [K01981]
- 131477827: 5S ribosomal RNA [K01981]
- 131477828: 5S ribosomal RNA [K01981]
- 131477829: 5S ribosomal RNA [K01981]
- 131477830: 5S ribosomal RNA [K01981]
- 131477831: 5S ribosomal RNA [K01981]
- 131477832: 5S ribosomal RNA [K01981]
- 131477833: 5S ribosomal RNA [K01981]
- 131477834: 5S ribosomal RNA [K01981]
- 131477835: 5S ribosomal RNA [K01981]
- 131477836: 5S ribosomal RNA [K01981]
- 131477837: 5S ribosomal RNA [K01981]
- 131477838: 5S ribosomal RNA [K01981]
- 131477839: 5S ribosomal RNA [K01981]
- 131477840: 5S ribosomal RNA [K01981]
- 131477841: 5S ribosomal RNA [K01981]
- 131477842: 5S ribosomal RNA [K01981]
- 131477843: 5S ribosomal RNA [K01981]
- 131477844: 5S ribosomal RNA [K01981]
- 131477845: 5S ribosomal RNA [K01981]
- 131477846: 5S ribosomal RNA [K01981]
- 131477847: 5S ribosomal RNA [K01981]
- 131477848: 5S ribosomal RNA [K01981]
- 131477849: 5S ribosomal RNA [K01981]
- 131477850: 5S ribosomal RNA [K01981]
- 131477851: 5S ribosomal RNA [K01981]
- 131477852: 5S ribosomal RNA [K01981]
- 131477853: 5S ribosomal RNA [K01981]
- 131477854: 5S ribosomal RNA [K01981]
- 131477855: 5S ribosomal RNA [K01981]
- 131477856: 5S ribosomal RNA [K01981]
- 131477857: 5S ribosomal RNA [K01981]
- 131477858: 5S ribosomal RNA [K01981]
- 131477859: 5S ribosomal RNA [K01981]
- 131477860: 5S ribosomal RNA [K01981]
- 131477861: 5S ribosomal RNA [K01981]
- 131477862: 5S ribosomal RNA [K01981]
- 131477863: 5S ribosomal RNA [K01981]
- 131477864: 5S ribosomal RNA [K01981]
- 131477865: 5S ribosomal RNA [K01981]
- 131477866: 5S ribosomal RNA [K01981]
- 131477867: 5S ribosomal RNA [K01981]
- 131477868: 5S ribosomal RNA [K01981]
- 131477869: 5S ribosomal RNA [K01981]
- 131477870: 5S ribosomal RNA [K01981]
- 131477871: 5S ribosomal RNA [K01981]
- 131477872: 5S ribosomal RNA [K01981]
- 131477873: 5S ribosomal RNA [K01981]
- 131477874: 5S ribosomal RNA [K01981]
- 131477875: 5S ribosomal RNA [K01981]
- 131477876: 5S ribosomal RNA [K01981]
- 131477877: 5S ribosomal RNA [K01981]
- 131477878: 5S ribosomal RNA [K01981]
- 131477881: 5S ribosomal RNA [K01981]
- 131477882: 5S ribosomal RNA [K01981]
- 131477883: 5S ribosomal RNA [K01981]
- 131477884: 5S ribosomal RNA [K01981]
- 131477885: 5S ribosomal RNA [K01981]
- 131477886: 5S ribosomal RNA [K01981]
- 131477887: 5S ribosomal RNA [K01981]
- 131477888: 5S ribosomal RNA [K01981]
- 131477889: 5S ribosomal RNA [K01981]
- 131477890: 5S ribosomal RNA [K01981]
- 131477891: 5S ribosomal RNA [K01981]
- 131477892: 5S ribosomal RNA [K01981]
- 131477893: 5S ribosomal RNA [K01981]
- 131477894: 5S ribosomal RNA [K01981]
- 131477895: 5S ribosomal RNA [K01981]
- 131449857: 28S ribosomal RNA [K01982]
- 131449861: 28S ribosomal RNA [K01982]
- 131449865: 28S ribosomal RNA [K01982]
- 131449866: 28S ribosomal RNA [K01982]
- 131449870: 28S ribosomal RNA [K01982]
- 131449883: 28S ribosomal RNA [K01982]
- 131449885: 28S ribosomal RNA [K01982]
- 131449889: 28S ribosomal RNA [K01982]
- 131449891: 28S ribosomal RNA [K01982]
- 131449896: 28S ribosomal RNA [K01982]
- 131449899: 28S ribosomal RNA [K01982]
- 131449900: 28S ribosomal RNA [K01982]
- 131449907: 28S ribosomal RNA [K01982]
- 131449908: 28S ribosomal RNA [K01982]
- 131449915: 28S ribosomal RNA [K01982]
- 131449918: 28S ribosomal RNA [K01982]
- 131449919: 28S ribosomal RNA [K01982]
- 131449920: 28S ribosomal RNA [K01982]
- 131449927: 28S ribosomal RNA [K01982]
